Transferases: transferring sulfur-containing groups (EC 2.8) in the metabolic network rhea_LEIIN of Leishmania infantum

- lipoyl synthase: 2 oxidized [2Fe-2S]-[ferredoxin] + [[Fe-S] cluster scaffold protein carrying a second [4Fe-4S](2+) cluster] + N(6)-octanoyl-L-lysyl-[protein] + 2 S-adenosyl-L-methionine <=> 2 reduced [2Fe-2S]-[ferredoxin] + N(6)-[(R)-dihydrolipoyl]-L-lysyl-[protein] + [[Fe-S] cluster scaffold protein] + 2 5'-deoxyadenosine + 2 hydrogen sulfide + 4 Fe(3+) + 2 L-methionine [generic compartment 1]. Genes: LinJ19.0190. EC 2.8.1.8
